L-proline biosynthesis in Amycolatopsis thermoflava

Class: Amino-acid biosynthesis. Proteins placed by automatic annotation (unreviewed entries).

Sub-pathway: L-glutamate 5-semialdehyde from L-glutamate
Step 1 of 2: glutamate 5-kinase (EC 2.7.2.11). Genes: proB (EDD35_1593, A0A3N2GRL9)
  L-glutamate + ATP = L-glutamyl 5-phosphate + ADP [RHEA:14877]

Sub-pathway: L-proline from L-glutamate 5-semialdehyde
Step 1 of 1: pyrroline-5-carboxylate reductase (EC 1.5.1.2). Genes: proC (EDD35_2960, A0A3N2GVI4)
  L-proline + NAD(+) = (S)-1-pyrroline-5-carboxylate + NADH + 2 H(+) [RHEA:14105]
  L-proline + NADP(+) = (S)-1-pyrroline-5-carboxylate + NADPH + 2 H(+) [RHEA:14109]

Not placed at a step:
Other members. Genes: EDD35_5714 (A0A3N2H317)
